Corynebacterium-Pseudopelargi (paromita98/RECONSTRUCTION-OF-GENOME-SCALE-METABOLIC-MODEL): LNT-DEGRADATION
Organism: Corynebacterium pseudopelargi
7 reactions and 2 genes.

1. ATP phosphohydrolase (disaccharide-importing) (rxn05598_c0), EC 3.6.3.18
   H2O [cytosol] + ATP [cytosol] + LACT [extracellular space] → Phosphate [cytosol] + H+ [cytosol] + ADP [cytosol] + LACT [cytosol]
   Genes: NZ_CP033898_1_1961603_1962733

2. ATP phosphohydrolase (disaccharide-importing) (rxn05608_c0), EC 7.5.2.1, 3.6.3.19
   H2O [cytosol] + ATP [cytosol] + Amylotriose [extracellular space] → Phosphate [cytosol] + H+ [cytosol] + ADP [cytosol] + Amylotriose [cytosol]
   Genes: NZ_CP033898_1_1961603_1962733
   MetaNetX MNXR101358

3. ATP phosphohydrolase (disaccharide-importing) (rxn10833_c0), EC 3.6.3.18
   H2O [cytosol] + ATP [cytosol] + Maltoheptaose [extracellular space] → Phosphate [cytosol] + H+ [cytosol] + ADP [cytosol] + Maltoheptaose [cytosol]
   Genes: NZ_CP033898_1_1961603_1962733

4. ATP phosphohydrolase (disaccharide-importing) (rxn10839_c0), EC 3.6.3.18
   H2O [cytosol] + ATP [cytosol] + TRHL [extracellular space] → Phosphate [cytosol] + H+ [cytosol] + TRHL [cytosol] + ADP [cytosol]
   Genes: NZ_CP033898_1_1827746_1828639 or NZ_CP033898_1_1961603_1962733

5. ATP phosphohydrolase (disaccharide-importing) (rxn18552_c0), EC 3.6.3.18
   H2O [cytosol] + ATP [cytosol] + Stachyose [extracellular space] → Phosphate [cytosol] + H+ [cytosol] + ADP [cytosol] + Stachyose [cytosol]
   Genes: NZ_CP033898_1_1961603_1962733

6. ATP phosphohydrolase (lbeta-lactose importing) (rxn90005_c0), EC 3.6.3.18, 7.5.2.2
   H2O [cytosol] + ATP [cytosol] + beta-Lactose [extracellular space] → Phosphate [cytosol] + H+ [cytosol] + ADP [cytosol] + beta-Lactose [cytosol]
   Genes: NZ_CP033898_1_1961603_1962733

7. Lacto-N-biose ABC transporter (rxn90009_c0), EC 3.6.3.18, 7.5.2.2
   H2O [cytosol] + ATP [cytosol] + Lacto-N-biose [extracellular space] → Phosphate [cytosol] + H+ [cytosol] + ADP [cytosol] + Lacto-N-biose [cytosol]
   Genes: NZ_CP033898_1_1961603_1962733